LPS core biosynthesis in Chryseobacterium formosense

Class: Bacterial outer membrane biogenesis. Proteins placed by automatic annotation (unreviewed entries).

Member: lipid IVA 3-deoxy-D-manno-octulosonic acid transferase (EC 2.4.99.12). Genes: IX39_18270 (A0A085YZV2)
  lipid IVA (E. coli) + CMP-3-deoxy-beta-D-manno-octulosonate = alpha-Kdo-(2->6)-lipid IVA (E. coli) + CMP + H(+) [RHEA:28066]
